# Pathways of neurodegeneration - multiple diseases - Odocoileus virginianus (white-tailed deer) (part 1 of 2)
KEGG pathway ovr05022
Organism: Odocoileus virginianus (white-tailed deer) (Eukaryotes > Animals > Mammals > Artiodactyla)
Derived from the reference map by orthology, which does not show that the pathway is active here.
Class: Human Diseases > Neurodegenerative disease

Interactions and regulation (reference wiring, genes placed by orthology)
Protein binds UBC group (UBC, UBB, 110143096 [RP-S27Ae], 110150180 [RP-S27Ae]).
PRNP inhibits the complex of PSMA6 group (PSMA6, PSMA2, PSMA4, PSMA7, PSMA8, PSMA1, PSMA3, PSMB6, PSMB7, PSMB3, PSMB2, PSMB5, PSMB1, PSMB4) + PSMC2 group (PSMC2, PSMC1, PSMC4, PSMC6, PSMC3, PSMC5, PSMD2, PSMD3, PSMD9, PSMD12, PSMD11, PSMD6, PSMD7, PSMD13, PSMD4, PSMD14, PSMD8, ADRM1, SEM1).
SOD1 inhibits the complex of PSMA6 group + PSMC2 group.
SNCA inhibits the complex of PSMA6 group + PSMC2 group.
Amyloid beta protein 40/Amyloid beta protein 42 inhibits the complex of PSMA6 group + PSMC2 group.
HTT inhibits the complex of PSMA6 group + PSMC2 group.
TARDBP indirectly activates PSMA6 group.
Amyloid beta protein 40/Amyloid beta protein 42 activates CHRM1/CHRM3/CHRM5 and GRIN1 group (GRIN1, GRIN2A, GRIN2B, GRIN2C, GRIN2D).
Amyloid beta protein 40/Amyloid beta protein 42 indirectly activates GRM5.
CHRM1/CHRM3/CHRM5 activates 110145442 [GNAQ].
110145442 [GNAQ] activates PLCB2 group (PLCB2, PLCB1, PLCB3, PLCB4, PLCG1).
PLCB2 group activates Diacylglycerol and D-myo-Inositol 1,4,5-trisphosphate.
Diacylglycerol activates PRKCA/PRKCB/PRKCG.
PRKCA/PRKCB/PRKCG inhibits TRPC3.
D-myo-Inositol 1,4,5-trisphosphate activates ITPR1/ITPR2/ITPR3.
GRM5 activates 110145442 [GNAQ].
Acetylcholine activates CHRM1/CHRM3/CHRM5.
SPTBN2 inhibits GRM1 by phosphorylation.
GRM1 activates 110145442 [GNAQ].
UBE2L3/UBE2L6 binds UBC group.
PRNP indirectly activates GRIN1 group.
PSEN1/PSEN2 activates ITPR1/ITPR2/ITPR3 and RYR1/RYR2/RYR3.
VAPB inhibits ATF6.
ATF6 induces expression of DDIT3, HSPA5 and XBP1.
UBA1/UBA7 binds UBC group.
L-Glutamate activates GRM5, GRIN1 group and GRIA1 group (GRIA1, GRIA2, GRIA3, GRIA4).
PDYN activates GRIN1 group.
HTT has lost its interaction with DLG4.
DLG4 activates GRIN1 group.
PRKN activates PLCB2 group.
HTT activates ITPR1/ITPR2/ITPR3.
ATXN2 group (ATXN2, ATXN2L, ATXN3, 110124220 [ATXN3]) activates ITPR1/ITPR2/ITPR3.
Calcium cation activates CALML6 group (CALML6, CALM2, CALM3, CALM1, 110150280 [CALM]).
CALML6 group activates PPP3CA group (PPP3CA, PPP3CB, PPP3CC, PPP3R2, PPP3R1).
PPP3CA group activates BAD by dephosphorylation.
BAD indirectly activates CYCS/110125735 [CYC]/139039020 [CYC].
CYCS/110125735 [CYC]/139039020 [CYC] activates CASP9.
CASP9 activates CASP3.
SOD1 inhibits HSPA5.
HSPA5 inhibits ATF6, ERN1 and EIF2AK3.
ERN1 activates XBP1 and TRAF2.
TRAF2 activates MAP3K5.
MAP3K5 activates MAP2K7.
MAP2K7 activates MAPK9/MAPK10/MAPK8 by phosphorylation.
XBP1 induces expression of DDIT3.
EIF2AK3 activates EIF2S1/110127157 [EIF2S1].
EIF2S1/110127157 [EIF2S1] activates ATF4.
ATF4 induces expression of DDIT3.
SNCA inhibits HSPA5.
Amyloid beta protein 40/Amyloid beta protein 42 activates CACNA1B group (CACNA1B, CACNA1C, CACNA1D, CACNA1F, CACNA1S), 110143088 [CHRNA7] and FAS.
FAS activates FADD.
PRNP inhibits CACNA1B group.
HTT inhibits STX1A.
STX1A inhibits CACNA1B group.
PRNP inhibits HSPA5.
HTT activates MAP3K10.
MAP3K10 activates MAP2K7 by phosphorylation.
Rotenone inhibits ND1 group (ND1, ND3, ND4, ND4L, ND5, ND6, NDUFV1, NDUFV2, NDUFV3, NDUFA1, NDUFA2, NDUFA3, COXFA4, COXFA4L2, NDUFA5, NDUFA6, NDUFA7, NDUFA8, NDUFA9, NDUFA10, NDUFAB1, NDUFA11, NDUFA12, NDUFA13, NDUFB1, NDUFB2, NDUFB4, NDUFB5, NDUFB6, NDUFB7, NDUFB8, NDUFB9, NDUFB10, NDUFB11, NDUFS1, NDUFS2, NDUFS3, NDUFS4, NDUFS5, NDUFS6, NDUFS7, NDUFS8, NDUFC1, NDUFC2, 139032349 [NDUFA4], 110149428 [NDUFA5], 110132801 [NDUFB3], 110130779 [NDUFB7], 139037993 [NDUFB8]).
FASLG activates FAS.
1-Methyl-4-phenylpyridinium inhibits ND1 group.
PINK1 inhibits ND1 group.
SNCA inhibits ND1 group.
TARDBP inhibits ND1 group.
BID activates BAX and BAK1.
LRRK2 indirectly activates CYCS/110125735 [CYC]/139039020 [CYC].
HTT has lost its interaction with the complex of HIP1 + IFT57.
The complex of HIP1 + IFT57 activates CASP3.
Maneb inhibits UQCRFS1 group (UQCRFS1, CYTB, CYC1, UQCRC1, UQCRC2, UQCRH, UQCRB, UQCRQ, UQCR10, UQCR11, 139035570 [QCR6]).
SOD1 inhibits VDAC1 and TOMM40/TOMM40L.
SOD1 indirectly activates Superoxide/Hydrogen peroxide.
Amyloid beta protein 40/Amyloid beta protein 42 inhibits COX3 group (COX3, COX1, COX4I1, COX4I2, COX5A, COX5B, COX6A2, COX6A1, COX6B1, COX6B2, COX6C, COX7A2L, COX7A1, COX7A2, COX7B, COX7B2, COX7C, COX8C, COX8A, 110126509 [COX6B], 139032142 [COX6B], 110135908 [COX7B], 110126449 [COX8]).
HTT inhibits SDHA group (SDHA, SDHB, SDHC, SDHD) and UQCRFS1 group.
BCL2 inhibits VDAC1.
HTRA2 inhibits CYCS/110125735 [CYC]/139039020 [CYC].
APAF1 activates CASP9.
PINK1 has lost its interaction with PRKN.
PRKN has lost its interaction with MFN1/MFN2.
Amyloid beta protein 40/Amyloid beta protein 42 activates PPID.
Amyloid beta protein 40/Amyloid beta protein 42 inhibits HSD17B10.
HSD17B10 activates VDAC1 group (VDAC1, SLC25A6, SLC25A5, SLC25A4, SLC25A31, PPIF, VDAC2, VDAC3).
VDAC1 group indirectly activates CYCS/110125735 [CYC]/139039020 [CYC].
PPID activates VDAC1 group.
PARK7 has lost its interaction with BCL2L1/110134740 [BCL2L1].
BCL2L1/110134740 [BCL2L1] has lost its interaction with BAX.
BAX indirectly activates CYCS/110125735 [CYC]/139039020 [CYC].
PRKN has lost its interaction with BAX.
TNF activates TNFRSF1A/TNFRSF1B.
TNFRSF1A/TNFRSF1B activates DAXX.
DAXX activates MAP3K5.
MAP3K5 activates MAP2K3 and MAP2K6 by phosphorylation.
MAP2K3 activates MAPK14 group (MAPK14, MAPK13, MAPK11, MAPK12) by phosphorylation.
MAP2K6 activates MAPK14 group by phosphorylation.
OPTN has lost its interaction with MAP1LC3C/MAP1LC3A/MAP1LC3B.
NEFL inhibits KIF5B group (KIF5B, KIF5A, KIF5C, KLC3, KLC2, KLC4).
The complex of TBK1 + TANK activates SMCR8 by phosphorylation.
RAB1A has lost its interaction with C9orf72.
C9orf72 has lost its interaction with the complex of ULK1/ULK2 + ATG13 + ATG101.
The complex of ULK1/ULK2 + ATG13 + ATG101 activates the complex of BECN2/BECN1 + PIK3R4 by phosphorylation.
HTT inhibits BECN2/BECN1.
ATXN3/110124220 [ATXN3] has lost its interaction with BECN2/BECN1.
PSEN1 activates GSK3B.
GSK3B inhibits KIF5B group by phosphorylation.
NEFM inhibits KIF5B group.
NEFH inhibits KIF5B group.
MTOR inhibits ULK1/ULK2.
ATG101 activates RB1CC1 by phosphorylation.
The complex of BECN2/BECN1 + PIK3R4 + NRBF2/110138440 [NRBF2] + PIK3C3 + ATG14 activates 1-Phosphatidyl-1D-myo-inositol 3-phosphate.
1-Phosphatidyl-1D-myo-inositol 3-phosphate activates WIPI2/WIPI1 and ZFYVE1.
ATG2A/ATG2B binds WIPI2/WIPI1.
Calcium cation activates PPP3CA group and CAPN1/CAPN2.
CAPN1/CAPN2 activates CDK5R1.
PPP3CA group activates GSK3B.
GSK3B activates MAPT by phosphorylation.
MAPT inhibits TUBAL3/110143743 [TUBA]/110144764 [TUBA] and TUBB3 group (TUBB3, TUBB2B, TUBB4B, TUBB, TUBB1, TUBB6, TUBB4A, 110133566 [TUBB]).
CALML6 group activates CAMK2A group (CAMK2A, CAMK2D, CAMK2B, CAMK2G).
CAMK2A group activates MAPT by phosphorylation.
CDK5R1 activates MAPT by phosphorylation.
PRNP activates GSK3B and CSNK2A2/CSNK2A1/CSNK2B.
CSNK2A2/CSNK2A1/CSNK2B inhibits KIF5B group by phosphorylation.
HTT activates MAPK9/MAPK10/MAPK8.
MAPK9/MAPK10/MAPK8 inhibits KIF5B group by phosphorylation.
FZD1 group (FZD1, FZD2, FZD3, FZD4, FZD5, FZD8, FZD6, FZD9, FZD10) activates DVL1/DVL3/DVL2.
DVL1/DVL3/DVL2 inhibits GSK3B.
GSK3B inhibits CTNNB1 by phosphorylation.
CDK5 activates MAPT by phosphorylation.
SOD1 inhibits DNAH2 group (DNAH2, DNAH8, DNAH1, DNAH14, DNAH17, DNAH11, DNAH3, DNAH12, DNAH7, DNAH6, DNAH10, DNAH5, DNAH9, DNAI1, DNAI2, DNAL1, DNAL4).
Amyloid beta protein 40/Amyloid beta protein 42 activates AGER.
Amyloid beta protein 40/Amyloid beta protein 42 indirectly activates DKK4/DKK1/DKK2.
DKK4/DKK1/DKK2 inhibits WNT1 group (WNT1, WNT2B, WNT2, WNT4, WNT5A, WNT5B, WNT6, WNT7A, WNT7B, WNT9B, WNT9A, WNT10B, WNT10A, WNT11, WNT16).
WNT1 group activates the complex of LRP6/LRP5 + FZD1 group.
AGER activates HRAS/KRAS/NRAS and NOX1/CYBB/NOX4.
NOX1/CYBB/NOX4 activates Superoxide.
Superoxide activates RELA/NFKB1.
RELA/NFKB1 induces expression of NOS2, PTGS2, TNF, IL6 and IL1A/IL1B.
HRAS/KRAS/NRAS activates ARAF/BRAF/RAF1.
ARAF/BRAF/RAF1 activates MAP2K1/MAP2K2 by phosphorylation.
MAP2K1/MAP2K2 activates MAPK3/MAPK1/110134021 [ERK] by phosphorylation.
[Protein]-N(epsilon)-(carboxymethyl)lysine/[Protein]-N(epsilon)-(carboxyethyl)lysine/[Protein]-pyrraline activates AGER.

Genes
WNT2B (110123523): wingless-type MMTV integration site family, member 2 [K00182]
WNT2 (110141042): wingless-type MMTV integration site family, member 2 [K00182]
SDHA (110139122): succinate dehydrogenase (ubiquinone) flavoprotein subunit [K00234; EC 1.3.5.1]
SDHB (110127640): succinate dehydrogenase (ubiquinone) iron-sulfur subunit [K00235; EC 1.3.5.1]
SDHC (110146305): succinate dehydrogenase (ubiquinone) cytochrome b560 subunit [K00236]
SDHD (110130338): succinate dehydrogenase (ubiquinone) membrane anchor subunit [K00237]
WNT4 (110125510): wingless-type MMTV integration site family, member 4 [K00408]
UQCRFS1 (110143366): ubiquinol-cytochrome c reductase iron-sulfur subunit [K00411; EC 7.1.1.8]
CYTB (10322924): ubiquinol-cytochrome c reductase cytochrome b subunit [K00412]
CYC1 (110131347): ubiquinol-cytochrome c reductase cytochrome c1 subunit [K00413]
UQCRC1 (110152377): ubiquinol-cytochrome c reductase core subunit 1 [K00414]
UQCRC2 (110140748): ubiquinol-cytochrome c reductase core subunit 2 [K00415]
UQCRH (110127081): ubiquinol-cytochrome c reductase subunit 6 [K00416]
139035570: ubiquinol-cytochrome c reductase subunit 6 [K00416]
UQCRB (110122194): cytochrome b-c1 complex subunit 7 [K00417]
UQCRQ (110139607): ubiquinol-cytochrome c reductase subunit 8 [K00418]
UQCR10 (110146337): ubiquinol-cytochrome c reductase subunit 9 [K00419]
UQCR11 (110122556): ubiquinol-cytochrome c reductase subunit 10 [K00420]
GPX7 (110123494): glutathione peroxidase [K00432; EC 1.11.1.9]
GPX2 (110128426): glutathione peroxidase [K00432; EC 1.11.1.9]
GPX3 (110132047): glutathione peroxidase [K00432; EC 1.11.1.9]
GPX5 (110135385): glutathione peroxidase [K00432; EC 1.11.1.9]
GPX6 (110135399): glutathione peroxidase [K00432; EC 1.11.1.9]
GPX8 (110139364): glutathione peroxidase [K00432; EC 1.11.1.9]
GPX1 (110152256): glutathione peroxidase [K00432; EC 1.11.1.9]
WNT5A (110134042): wingless-type MMTV integration site family, member 5 [K00444]
WNT5B (110142011): wingless-type MMTV integration site family, member 5 [K00444]
WNT6 (110144717): wingless-type MMTV integration site family, member 6 [K00445]
WNT7A (110124174): wingless-type MMTV integration site family, member 7 [K00572]
WNT7B (110142820): wingless-type MMTV integration site family, member 7 [K00572]
PIK3C3 (110128186): phosphatidylinositol 3-kinase [K00914; EC 2.7.1.137]
WNT9B (110124801): wingless-type MMTV integration site family, member 9 [K01064]
WNT9A (110140801): wingless-type MMTV integration site family, member 9 [K01064]
PLCG1 (110122277): phosphatidylinositol phospholipase C, gamma-1 [K01116; EC 3.1.4.11]
WNT10B (110133191): wingless-type MMTV integration site family, member 10 [K01357]
WNT10A (110144716): wingless-type MMTV integration site family, member 10 [K01357]
CAPN1 (110133035): calpain-1 [K01367; EC 3.4.22.52]
WNT11 (110136033): wingless-type MMTV integration site family, member 11 [K01384]
WNT16 (110143160): wingless-type MMTV integration site family, member 16 [K01558]
APAF1 (110148292): apoptotic protease-activating factor [K02084]
APC2 (110122745): adenomatosis polyposis coli protein [K02085]
APC (110136282): adenomatosis polyposis coli protein [K02085]
CDK5 (110124632): cyclin-dependent kinase 5 [K02090; EC 2.7.11.22]
CTNNB1 (110144888): catenin beta 1 [K02105]
ATP8 (10322916): F-type H+-transporting ATPase subunit 8 [K02125]
ATP6 (10322917): F-type H+-transporting ATPase subunit a [K02126]
ATP5PB (110134277): F-type H+-transporting ATPase subunit b [K02127]
ATP5MC1 (110125456): F-type H+-transporting ATPase subunit c [K02128]
ATP5MC2 (110138242): F-type H+-transporting ATPase subunit c [K02128]
110138497: F-type H+-transporting ATPase subunit c [K02128]
ATP5MC3 (110151686): F-type H+-transporting ATPase subunit c [K02128]
ATP5PF (110136440): F-type H+-transporting ATPase subunit 6 [K02131]
ATP5F1A (110123210): F-type H+-transporting ATPase subunit alpha [K02132]
ATP5F1B (110131458): F-type H+-transporting ATPase subunit beta [K02133; EC 7.1.2.2]
ATP5F1D (110135336): F-type H+-transporting ATPase subunit delta [K02134]
ATP5F1E (110145030): ATP synthase subunit epsilon, mitochondrial [K02135]
110150525: ATP synthase subunit epsilon, mitochondrial [K02135]
139033002: LOW QUALITY PROTEIN: ATP synthase subunit epsilon, mitochondrial-like [K02135]
ATP5F1C (110129237): F-type H+-transporting ATPase subunit gamma [K02136]
ATP5PO (110136771): F-type H+-transporting ATPase subunit O [K02137]
ATP5PD (110132417): F-type H+-transporting ATPase subunit d [K02138]
AXIN1 (110141322): axin 1 [K02157]
BAD (110143615): Bcl-2-antagonist of cell death [K02158]
BAX (110132352): apoptosis regulator BAX [K02159]
BCL2 (110145364): apoptosis regulator Bcl-2 [K02161]
DKK4 (110129800): dickkopf 1/2/4 [K02165]
DKK1 (110134514): dickkopf 1/2/4 [K02165]
DKK2 (110142153): dickkopf 1/2/4 [K02165]
CALML6 (110124980): LOW QUALITY PROTEIN: calmodulin-like protein 6 [K02183]
CALM2 (110134392): calmodulin-2 isoform X3 [K02183]
CALM3 (110139905): calmodulin-3 [K02183]
CALM1 (110141780): calmodulin-1 isoform X1 [K02183]
110150280: calmodulin-1 [K02183]
CASP3 (110148264): caspase 3 [K02187; EC 3.4.22.56]
FZD2 (110135726): frizzled 2 [K02235]
COX1 (10322926): cytochrome c oxidase subunit 1 [K02256; EC 7.1.1.9]
COX3 (10322918): cytochrome c oxidase subunit 3 [K02262]
COX4I1 (110141095): cytochrome c oxidase subunit 4 [K02263]
COX4I2 (110152291): cytochrome c oxidase subunit 4 [K02263]
COX5A (110124880): cytochrome c oxidase subunit 5a [K02264]
COX5B (110145627): cytochrome c oxidase subunit 5b [K02265]
COX6A2 (110137406): cytochrome c oxidase subunit 6a [K02266]
COX6A1 (110142417): cytochrome c oxidase subunit 6a [K02266]
COX6B1 (110123669): cytochrome c oxidase subunit 6b [K02267]
110126509: cytochrome c oxidase subunit 6b [K02267]
COX6B2 (110134889): cytochrome c oxidase subunit 6b [K02267]
139032142: cytochrome c oxidase subunit 6b [K02267]
COX6C (110151303): cytochrome c oxidase subunit 6c [K02268]
COX7A2L (110123424): cytochrome c oxidase subunit 7a [K02270]
COX7A1 (110123645): cytochrome c oxidase subunit 7a [K02270]
COX7A2 (110142117): cytochrome c oxidase subunit 7a [K02270]
COX7B (110130144): cytochrome c oxidase subunit 7b [K02271]
COX7B2 (110135220): cytochrome c oxidase subunit 7b [K02271]
110135908: cytochrome c oxidase subunit 7b [K02271]
COX7C (110147845): cytochrome c oxidase subunit 7c [K02272]
COX8C (110126372): cytochrome c oxidase subunit 8 [K02273]
110126449: cytochrome c oxidase subunit 8 [K02273]
COX8A (110133613): cytochrome c oxidase subunit 8 [K02273]
DAXX (110130126): death-associated protein 6 [K02308]
FZD3 (110127585): frizzled 3 [K02329]
DVL1 (110124934): segment polarity protein dishevelled [K02353]
DVL3 (110128895): segment polarity protein dishevelled [K02353]
DVL2 (110150191): segment polarity protein dishevelled [K02353]
FZD4 (110149977): (RefSeq) frizzled-4 [K02354]
FADD (110143625): FAS-associated death domain protein [K02373]
FZD5 (110137365): frizzled 5/8 [K02375]
FZD8 (110149261): frizzled 5/8 [K02375]
FZD6 (110125180): frizzled 6 [K02376]
FZD1 (110151455): frizzled 1/7 [K02432]
NFKB1 (110142656): nuclear factor NF-kappa-B p105 subunit [K02580]
PRKCA (110126191): classical protein kinase C alpha type [K02677; EC 2.7.11.13]
PSMA1 (110141970): 20S proteasome subunit alpha 6 [K02725; EC 3.4.25.1]
PSMA2 (110134815): 20S proteasome subunit alpha 2 [K02726; EC 3.4.25.1]
PSMA3 (110126513): 20S proteasome subunit alpha 7 [K02727; EC 3.4.25.1]
PSMA4 (110131340): 20S proteasome subunit alpha 3 [K02728; EC 3.4.25.1]
PSMA6 (110122851): 20S proteasome subunit alpha 1 [K02730; EC 3.4.25.1]
PSMA7 (110142095): 20S proteasome subunit alpha 4 [K02731; EC 3.4.25.1]
PSMA8 (110145151): 20S proteasome subunit alpha 4 [K02731; EC 3.4.25.1]
PSMB1 (110135056): 20S proteasome subunit beta 6 [K02732; EC 3.4.25.1]
PSMB2 (110129083): 20S proteasome subunit beta 4 [K02734; EC 3.4.25.1]
PSMB3 (110128662): 20S proteasome subunit beta 3 [K02735; EC 3.4.25.1]
PSMB4 (110125359): 20S proteasome subunit beta 7 [K02736; EC 3.4.25.1]
PSMB5 (110147876): 20S proteasome subunit beta 5 [K02737; EC 3.4.25.1]
PSMB6 (110150165): 20S proteasome subunit beta 1 [K02738; EC 3.4.25.1]
PSMB7 (110123847): 20S proteasome subunit beta 2 [K02739; EC 3.4.25.1]
HRAS (110149624): GTPase HRas [K02833]
FZD9 (110139185): (RefSeq) frizzled-9 [K02842]
FZD10 (110148953): (RefSeq) frizzled-10 [K02842]
110143096: ubiquitin-ribosomal protein eS31 fusion protein-like [K02977]
110150180: ubiquitin-ribosomal protein eS31 fusion protein-like [K02977]
PSMD2 (110128909): 26S proteasome regulatory subunit N1 [K03028]
PSMD4 (110125377): 26S proteasome regulatory subunit N10 [K03029]
PSMD14 (110132849): 26S proteasome regulatory subunit N11 [K03030]
PSMD8 (110129940): 26S proteasome regulatory subunit N12 [K03031]
PSMD3 (110135172): 26S proteasome regulatory subunit N3 [K03033]
PSMD12 (110146444): 26S proteasome regulatory subunit N5 [K03035]
PSMD11 (110140313): 26S proteasome regulatory subunit N6 [K03036]
PSMD6 (110133262): 26S proteasome regulatory subunit N7 [K03037]
PSMD7 (110122664): 26S proteasome regulatory subunit N8 [K03038]
PSMD13 (110149607): 26S proteasome regulatory subunit N9 [K03039]
PSMC2 (110132641): 26S proteasome regulatory subunit T1 [K03061]
PSMC1 (110141783): 26S proteasome regulatory subunit T2 [K03062]
PSMC4 (110150173): 26S proteasome regulatory subunit T3 [K03063]
PSMC6 (110139498): 26S proteasome regulatory subunit T4 [K03064]
PSMC3 (110123186): 26S proteasome regulatory subunit T5 [K03065]
PSMC5 (110125879): 26S proteasome regulatory subunit T6 [K03066]
LRP6 (110130591): low density lipoprotein receptor-related protein 5/6 [K03068]
LRP5 (110141985): low density lipoprotein receptor-related protein 5/6 [K03068]
GSK3B (110142510): glycogen synthase kinase 3 beta [K03083; EC 2.7.11.26]
FRAT2 (110128176): frequently rearranged in advanced T-cell lymphomas 2 [K03096]
CSNK2A2 (110135615): casein kinase II subunit alpha [K03097; EC 2.7.11.1]
CSNK2A1 (110141840): casein kinase II subunit alpha [K03097; EC 2.7.11.1]
CSNK2B (110139404): casein kinase II subunit beta [K03115]
TNF (110146721): tumor necrosis factor superfamily, member 2 [K03156]
TNFRSF1A (110128120): (RefSeq) tumor necrosis factor receptor superfamily member 1A [K03158]
TRAF2 (110134091): TNF receptor-associated factor 2 [K03173; EC 2.3.2.27]
UBA1 (110139061): ubiquitin-activating enzyme E1 [K03178; EC 6.2.1.45]
WNT1 (110133189): wingless-type MMTV integration site family, member 1 [K03209]
110127157: translation initiation factor 2 subunit 1 [K03237]
EIF2S1 (110138395): translation initiation factor 2 subunit 1 [K03237]
CAT (110149683): catalase [K03781; EC 1.11.1.6]
CAPN2 (110128640): calpain-2 [K03853; EC 3.4.22.53]
ND1 (10322925): NADH-ubiquinone oxidoreductase chain 1 [K03878; EC 7.1.1.2]
ND3 (10322919): NADH-ubiquinone oxidoreductase chain 3 [K03880; EC 7.1.1.2]
ND4 (10322921): NADH-ubiquinone oxidoreductase chain 4 [K03881; EC 7.1.1.2]
ND4L (10322920): NADH-ubiquinone oxidoreductase chain 4L [K03882; EC 7.1.1.2]
ND5 (10322922): NADH-ubiquinone oxidoreductase chain 5 [K03883; EC 7.1.1.2]
ND6 (10322923): NADH-ubiquinone oxidoreductase chain 6 [K03884; EC 7.1.1.2]
NDUFS1 (110131579): NADH dehydrogenase (ubiquinone) Fe-S protein 1 [K03934; EC 7.1.1.2]
NDUFS2 (110146298): NADH dehydrogenase (ubiquinone) Fe-S protein 2 [K03935; EC 7.1.1.2]
NDUFS3 (110123040): NADH dehydrogenase (ubiquinone) Fe-S protein 3 [K03936; EC 7.1.1.2]
NDUFS4 (110144187): NADH dehydrogenase (ubiquinone) Fe-S protein 4 [K03937]
NDUFS5 (110139273): NADH dehydrogenase (ubiquinone) Fe-S protein 5 [K03938]
NDUFS6 (110133098): NADH dehydrogenase (ubiquinone) Fe-S protein 6 [K03939]
NDUFS7 (110122366): NADH dehydrogenase (ubiquinone) Fe-S protein 7 [K03940; EC 7.1.1.2]
NDUFS8 (110129403): NADH dehydrogenase (ubiquinone) Fe-S protein 8 [K03941; EC 7.1.1.2]
